Pyruvate oxidation in Suicoccus acidiformans ZY16052

Genome GCF_003546865.1 (Bacilli); 4 of 10 orthologous groups present.

- AcoB, Pyruvate/2-oxoglutarate/acetoin dehydrogenase complex, dehydrogenase (E1) component, beta subunit (COG0022; EC 1.2.4.1): CL176_RS03715 (WP_118990122.1, 325 aa), CL176_RS04950 (WP_118990309.1, 343 aa)
  N(6)-[(R)-lipoyl]-L-lysyl-[protein] + pyruvate + H(+) = N(6)-[(R)-S(8)-acetyldihydrolipoyl]-L-lysyl-[protein] + CO2
- AceF, Pyruvate/2-oxoglutarate dehydrogenase complex, dihydrolipoamide acyltransferase (E2) component (COG0508; EC 2.3.1.12): CL176_RS03720 (WP_118990123.1, 553 aa), CL176_RS04955 (WP_118990310.1, 409 aa)
  N(6)-[(R)-dihydrolipoyl]-L-lysyl-[protein] + acetyl-CoA = N(6)-[(R)-S(8)-acetyldihydrolipoyl]-L-lysyl-[protein] + CoA
- AcoA, TPP-dependent pyruvate or acetoin dehydrogenase subunit alpha (COG1071; EC 1.2.4.1): CL176_RS03710 (WP_118990121.1, 368 aa), CL176_RS04945 (WP_240430612.1, 310 aa)
  N(6)-[(R)-lipoyl]-L-lysyl-[protein] + pyruvate + H(+) = N(6)-[(R)-S(8)-acetyldihydrolipoyl]-L-lysyl-[protein] + CO2
- PflD, Pyruvate-formate lyase (COG1882; EC 2.3.1.54): CL176_RS00480 (WP_162890741.1, 751 aa)
  formate + acetyl-CoA = pyruvate + CoA
Not found in this genome: PorA (COG0674), PorB (COG1013), PorG (COG1014), PorD (COG1144), AceE (COG2609), PDC1 (COG3961)
